MapMan bin: Multi-process regulation > phosphatidylinositol and inositol phosphate system > degradation > inositol-phosphate monophosphatase (IMPL)
Species: Lupinus albus
Database: MapMan bin assignment (PLAZA 5.0)
Identifier: 27.5.2.2
Parent bin: Multi-process regulation > phosphatidylinositol and inositol phosphate system > degradation

Genes assigned to this bin (1):
- Lalb_Chr11g0072281
